MapMan bin: Cell cycle organisation > mitosis and meiosis > meiotic recombination > meiotic double strand break initiation > meiotic topoisomerase-VI complex > accessory component RHL1
Species: Malus domestica
Database: MapMan bin assignment (PLAZA 5.0)
Identifier: 13.3.5.2.1.4
Parent bin: Cell cycle organisation > mitosis and meiosis > meiotic recombination > meiotic double strand break initiation > meiotic topoisomerase-VI complex

Genes assigned to this bin (1):
- MD14G1245900
